Enzyme classification > EC_6 ligases
Spirodela polyrhiza, MapMan bin assignment (MapMan store resource 545)

Identifier: 50.6
Parent bin: Enzyme classification
Child terms with annotated genes: Enzyme classification > EC_6 ligases > EC_6.2 ligase forming carbon-sulfur bond (4); Enzyme classification > EC_6 ligases > EC_6.3 ligase forming carbon-nitrogen bond (2); Enzyme classification > EC_6 ligases > EC_6.5 ligase forming phosphoric ester bond (2)

Enzyme classification > EC_6 ligases > EC_6.2 ligase forming carbon-sulfur bond (4):
- spipo18g0011700
- spipo26g0016500
- spipo2g0116100
- spipo3g0077600

Enzyme classification > EC_6 ligases > EC_6.3 ligase forming carbon-nitrogen bond (2):
- spipo16g0030600
- spipo20g0014900

Enzyme classification > EC_6 ligases > EC_6.5 ligase forming phosphoric ester bond (2):
spipo19g0024800 spipo19g0024700
